Garem1
Organism: Rattus norvegicus (translated from human by orthology)
Identifier: A0A8I6AHF4

Regulation collected from pathway and interaction resources:
Egfr acts on Garem1 [BEL-Large-Corpus, NetPath; PMID 19509291, 15951569]
Creb1 (Cyclic AMP-responsive element-binding protein 1) activates Garem1 [SPIKE; PMID 20864035]
A0A0G2JSI8 regulates transcription of Garem1 [HTRIdb; PMID 20610535]
Binding partners, no direction known: A0A8I6GI01 [NetPath, SPIKE; PMID 19509291]; Crk [HINT, IntAct, Lit-BM-17; PMID 35044719, 25814554]; Grap2 [ELM, HINT, HuRI, IntAct, Lit-BM-17; PMID 19509291, 32296183, 33961781, 25814554, 26186194]; Grb2 [ELM, HINT, HuRI, IntAct, Lit-BM-17, NetPath, SPIKE; PMID 19509291, 32296183, 21706016, 33961781, 20936779, 21988832, 25416956]